Organism: Paracoccus alcaliphilus. Proteins placed by automatic annotation (unreviewed entries).

Member: dTDP-4-dehydrorhamnose 3,5-epimerase (EC 5.1.3.13). Genes: SAMN04489859_101417 (A0A1H8IUE7)
  dTDP-4-dehydro-6-deoxy-alpha-D-glucose = dTDP-4-dehydro-beta-L-rhamnose [RHEA:16969]
Member: dTDP-4-dehydrorhamnose reductase (EC 1.1.1.133). Genes: SAMN04489859_101415 (A0A1H8IUA8)
  dTDP-beta-L-rhamnose + NADP(+) = dTDP-4-dehydro-beta-L-rhamnose + NADPH + H(+) [RHEA:21796]

Pathway: dTDP-L-rhamnose biosynthesis (carbohydrate biosynthesis) in Paracoccus alcaliphilus.
